One subsystem of EMBL GEMs Catenuloplanes japonicus NRRL B 16061, a genome-scale metabolic model of Catenuloplanes japonicus NRRL B 16061: 3 reactions and 7 genes.
The model file names no subsystems; reactions are grouped by the subsystem or pathway that their identifiers have in BiGG, VMH, KEGG or MetaCyc, so a group may be only a fragment of its pathway.

1. Betaine-aldehyde dehydrogenase, EC 1.2.1.8
   Betaine aldehyde + H2O + NAD+ -> Glycine betaine + 2 H+ + NADH  (cytosol)
   Genes: WP_033341895.1 or WP_033343091.1 or WP_033346343.1 or WP_033346353.1 or WP_085066498.1

2. Glycine-cleavage complex, EC 1.4.4.2
   Glycine + H+ + Lipoylprotein -> CO2 + S Aminomethyldihydrolipoylprotein  (cytosol)
   Genes: WP_033338316.1

3. SER AL, EC 4.3.1.19
   L-Serine -> H+ + Pyruvate + Ammonia  (cytosol)
   Genes: WP_033344755.1

Genes: WP_033341895.1, WP_033343091.1, WP_033346343.1, WP_033346353.1, WP_085066498.1, WP_033338316.1, WP_033344755.1

Subsystem: Glycine, serine and threonine metabolism